Proline biosynthesis I

Organism: Hordeum vulgare
Source: Plant Reactome R-HVU-1119631; GO: L-proline biosynthetic process (GO:0055129)

Inferred computationally, by protein orthology, from the curated rice pathway; names of forms and residue numbers follow that pathway's proteins.

Part of: Amino acid biosynthesis

Steps, following the curated links (steps without a link are placed after those that make their inputs):

(1) glutamate 5-kinase
Reaction: L-Glu + ATP -> L-glutamate-5-phosphate + ADP
Compartment: cytosol
Catalyst: LOC123445639, glutamate 5-kinase activity (EC 2.7.2.11)
Where:
  L-Glu = L-glutamate(1-)
  L-glutamate-5-phosphate = L-gamma-glutamyl phosphate
Follows, from another pathway: Glutaminase (in Citrulline biosynthesis)
Next: step 2

(2) glutamate-5-semialdehyde dehydrogenase
Reaction: L-glutamate-5-phosphate + NADPH + H+ -> L-Glu5S + Pi + NADP+
Compartment: cytosol
Catalyst: LOC123445639, glutamate-5-semialdehyde dehydrogenase (NADP+) activity (EC 1.2.1.41)
Where:
  L-Glu5S = L-glutamic 5-semialdehyde zwitterion
Leads on, in another pathway, to: ornithine aminotransferase (in Proline biosynthesis V (from arginine)); ornithine aminotransferase (L-glutamate-5-semialdehyde to L-ornithine) (in Citrulline biosynthesis)

(3) pyrroline-5-carboxylate reductase
Reaction: 1PYR-5COOH + NAD(P)H + H+ -> L-Pro + NAD(P)+
Compartment: cytosol
Catalyst: LOC123445483, pyrroline-5-carboxylate reductase activity (EC 1.5.1.2)
Where:
  1PYR-5COOH = (S)-1-pyrroline-5-carboxylate
  NAD(P)H = any of NADH, NADPH
  L-Pro = L-proline zwitterion
  NAD(P)+ = any of NAD+, NADP+

Members (2): LOC123445483, LOC123445639